Pantothenate and CoA biosynthesis in Frankia symbiont subsp. Datisca glomerata
Subsystem of Path2Models BMID000000141038, a genome-scale metabolic model of Frankia symbiont subsp. Datisca glomerata. It holds 20 reactions and 28 genes.
The model assigns no subsystems; reactions are grouped by the KEGG pathway of their KEGG reaction, so a group may be only a fragment of its pathway. Arrows are two-way because the pipeline did not curate directions.

- H(+) + 2 pyruvate ⇌ CO(2) + 2-acetyllactate in the intracellular. pyruvate:pyruvate acetaldehydetransferase (decarboxylating) (EC 2.2.1.6, 4.1.3.18), encoded by FsymDg_3761 or FsymDg_3762 or MetaCyc_GHLT_3791_MONOMER or MetaCyc_GHLT_3792_MONOMER.
- H(+) + 2-acetyllactate + NADPH ⇌ NADP(+) + 2,3-dihydroxy-3-methylbutanoate in the intracellular. 2,3-Dihydroxy-3-methylbutanoate:NADP+ oxidoreductase (isomerizing) (EC 1.1.1.86), encoded by FsymDg_3760 or MetaCyc_GHLT_3790_MONOMER.
- 2,3-dihydroxy-3-methylbutanoate ⇌ H2O + 3-methyl-2-oxobutanoate in the intracellular. 2,3-Dihydroxy-3-methylbutanoate hydro-lyase (EC 4.2.1.9), encoded by FsymDg_4505 or MetaCyc_GHLT_4541_MONOMER.
- 3-methyl-2-oxobutanoate + L-glutamate ⇌ L-valine zwitterion + 2-oxoglutarate in the intracellular. L-Valine:2-oxoglutarate aminotransferase (EC 2.6.1.42, 2.6.1.6), encoded by FsymDg_3753 or FsymDg_0277 or FsymDg_4467 or MetaCyc_GHLT_3783_MONOMER.
- (6R)-5,10-methylenetetrahydrofolate + H2O + 3-methyl-2-oxobutanoate ⇌ (6S)-5,6,7,8-tetrahydrofolate + 2-dehydropantoate in the intracellular. 5,10-Methylenetetrahydrofolate:3-methyl-2-oxobutanoate hydroxymethyltransferase (EC 2.1.2.11), encoded by FsymDg_3237 or MetaCyc_GHLT_3261_MONOMER.
- H(+) + NADPH + 2-dehydropantoate ⇌ NADP(+) + (R)-pantoate in the intracellular. (R)-Pantoate:NADP+ 2-oxidoreductase (EC 1.1.1.169), encoded by FsymDg_3558.
- H(+) + diphosphate(3-) + AMP + (R)-pantothenate ⇌ beta-alanine zwitterion + ATP + (R)-pantoate in the intracellular. (R)-Pantoate:beta-alanine ligase (AMP-forming) (EC 6.3.2.1), encoded by FsymDg_4390 or MetaCyc_GHLT_4428_MONOMER.
- H(+) + L-aspartate(1-) ⇌ CO(2) + beta-alanine zwitterion in the intracellular. L-aspartate 1-carboxy-lyase (beta-alanine-forming) (EC 4.1.1.11, 4.1.1.15), encoded by FsymDg_4391 or MetaCyc_GHLT_4429_MONOMER.
- H2O + (R)-pantothenate ⇌ beta-alanine zwitterion + (R)-pantoate in the intracellular. Pantothenate amidohydrolase (EC 3.5.1.22), encoded by FsymDg_4390.
- H(+) + N-[(R)-4-phosphonatopantothenoyl]-L-cysteinate ⇌ CO(2) + D-pantetheine 4'-phosphate in the intracellular. N-[(R)-4'-Phosphopantothenoyl]-L-cysteine carboxy-lyase (EC 4.1.1.36), encoded by FsymDg_3310 or MetaCyc_GHLT_3337_MONOMER.
- H(+) + D-pantetheine 4'-phosphate + ADP ⇌ pantetheine + ATP in the intracellular. ATP:pantothenate 4'-phosphotransferase (EC 2.7.1.33, 2.7.1.34), encoded by FsymDg_4394.
- H(+) + ATP + D-pantetheine 4'-phosphate ⇌ diphosphate(3-) + 3'-dephospho-CoA(2-) in the intracellular. ATP:pantetheine-4'-phosphate adenylyltransferase (EC 2.7.7.3), encoded by FsymDg_3692 or MetaCyc_GHLT_3720_MONOMER.
- H(+) + CoA + ADP ⇌ ATP + 3'-dephospho-CoA(2-) in the intracellular. ATP:dephospho-CoA 3'-phosphotransferase (EC 2.7.1.24), encoded by FsymDg_2143 or MetaCyc_GHLT_2160_MONOMER.
- H2O + 3'-dephospho-CoA(2-) ⇌ 2 H(+) + AMP + D-pantetheine 4'-phosphate in the intracellular. Dephospho-CoA nucleotidohydrolase (EC 3.6.1.9), encoded by FsymDg_3692.
- H2O + holo-[acyl-carrier protein] ⇌ apo-[acyl-carrier protein] + D-pantetheine 4'-phosphate in the intracellular. [Acyl-carrier-protein] 4'-pantetheine-phosphohydrolase (EC 3.1.4.14), no gene assigned.
- CoA + apo-[acyl-carrier protein] ⇌ adenosine 3',5'-bisphosphate + holo-[acyl-carrier protein] in the intracellular. CoA:apo-[acyl-carrier-protein] pantetheinephosphotransferase (EC 2.7.8.-, 2.7.8.7), encoded by MetaCyc_GHLT_2787_MONOMER.
- H(+) + diphosphate(3-) + AMP + N-[(R)-4-phosphonatopantothenoyl]-L-cysteinate ⇌ ATP + (R)-4'-phosphopantothenate + L-cysteine zwitterion in the intracellular. (R)-4'-Phosphopantothenate:L-cysteine ligase (EC 6.3.2.5), encoded by FsymDg_3310.
- (R)-4'-phosphopantothenate + L-cysteine zwitterion + CTP(3-) ⇌ H(+) + diphosphate(3-) + CMP + N-[(R)-4-phosphonatopantothenoyl]-L-cysteinate in the intracellular. (R)-4'-Phosphopantothenate:L-cysteine ligase (EC 6.3.2.5), encoded by FsymDg_3310 or MetaCyc_GHLT_3337_MONOMER.
- H(+) + N-[(R)-4-phosphonatopantothenoyl]-L-cysteinate + ADP ⇌ ATP + N-[(R)-pantothenoyl]-L-cysteinate in the intracellular. ATP:pantothenate 4'-phosphotransferase (EC 2.7.1.33), encoded by FsymDg_4394.
- H(+) + (R)-4'-phosphopantothenate + ADP ⇌ ATP + (R)-pantothenate in the intracellular. ATP:pantothenate 4'-phosphotransferase (EC 2.7.1.33), encoded by FsymDg_4394 or MetaCyc_GHLT_4432_MONOMER.